Lipoprotein biosynthesis (diacylglyceryl transfer) in Suicoccus acidiformans

Class: Protein modification. Proteins placed by automatic annotation (unreviewed entries).

Member: phosphatidylglycerol--prolipoprotein diacylglyceryl transferase (EC 2.5.1.145). Genes: lgt (CL176_11445, A0A347WNA5)
  L-cysteinyl-[prolipoprotein] + a 1,2-diacyl-sn-glycero-3-phospho-(1'-sn-glycerol) = an S-1,2-diacyl-sn-glyceryl-L-cysteinyl-[prolipoprotein] + sn-glycerol 1-phosphate + H(+) [RHEA:56712]
